Organism: Streptomyces aquilus. Proteins placed by automatic annotation (unreviewed entries).

Sub-pathway: D-alanine from L-alanine
Step 1 of 1: alanine racemase (EC 5.1.1.1). Genes: alr (EJC51_29345, A0A3Q9C3B2)
  L-alanine = D-alanine [RHEA:20249]

Pathway: D-alanine biosynthesis (amino-acid biosynthesis) in Streptomyces aquilus.
